Organism: Gordonia hirsuta DSM 44140 = NBRC 16056. Proteins placed by automatic annotation (unreviewed entries).

Sub-pathway: phenylpyruvate from prephenate
Step 1 of 1: prephenate dehydratase (EC 4.2.1.51). Genes: pheA (GOHSU_29_00410, L7LDF2)
  prephenate + H(+) = 3-phenylpyruvate + CO2 + H2O [RHEA:21648]

Pathway: L-phenylalanine biosynthesis (amino-acid biosynthesis) in Gordonia hirsuta DSM 44140 = NBRC 16056.
